L-tyrosine biosynthesis in Paenibacillus oryzae

Class: Amino-acid biosynthesis. Proteins placed by automatic annotation (unreviewed entries).

Sub-pathway: (4-hydroxyphenyl)pyruvate from prephenate (NAD(+) route)
Step 1 of 1: prephenate dehydrogenase (EC 1.3.1.12). Genes: A7K91_04320 (A0A1A5YGP0)
  prephenate + NAD(+) = 3-(4-hydroxyphenyl)pyruvate + CO2 + NADH [RHEA:13869]
